Glycine, serine, alanine, and threonine metabolism in Basilea psittacipulmonis DSM 24701
Subsystem of EMBL GEMs Basilea psittacipulmonis DSM 24701, a genome-scale metabolic model of Basilea psittacipulmonis DSM 24701. It holds 3 reactions and 2 genes.
The model file names no subsystems; reactions are grouped by the subsystem or pathway that their identifiers have in BiGG, VMH, KEGG or MetaCyc, so a group may be only a fragment of its pathway.

1. HSDx, EC 1.1.1.3
   L-Homoserine + NAD+ ⇌ L-Aspartate 4-semialdehyde + H+ + NADH  (cytosol)
   Genes: WP_038499881.1

2. L-allo-Threonine Aldolase (THRA2i), EC 4.1.2.5
   L-Allo-threonine → Acetaldehyde + Glycine  (cytosol)
   Genes: WP_038498891.1

3. Threonine aldolase (THRAi), EC 4.1.2.5
   L-Threonine → Acetaldehyde + Glycine  (cytosol)
   Genes: WP_038498891.1

Genes: WP_038499881.1, WP_038498891.1